Pathway: Glycerolipid metabolism - Ruania suaedae
KEGG pathway rsua00561
Organism: Ruania suaedae (Prokaryotes > Bacteria > Actinomycetota > Ruania)
Derived from the reference map by orthology, which does not show that the pathway is active here.
Class: Metabolism > Lipid metabolism

## Reactions
- 1-Acyl-sn-glycerol 3-phosphate => Phosphatidate. Phosphatidate + CoA <=> 1-Acyl-sn-glycerol 3-phosphate + Acyl-CoA (R02241, EC 2.3.1.51). Catalysed by 1-acyl-sn-glycerol-3-phosphate acyltransferase: LQF12_07775, LQF12_00630.
- sn-Glycerol 3-phosphate => Glycerol. sn-Glycerol 3-phosphate + H2O <=> Glycerol + Orthophosphate (R00841, EC 3.1.3.21). Catalysed by glycerol-1-phosphatase: LQF12_06860.
- Glycerol => sn-Glycerol 3-phosphate. ATP + Glycerol <=> ADP + sn-Glycerol 3-phosphate (R00847, EC 2.7.1.30). Catalysed by glycerol kinase: glpK (LQF12_13660).
- 1,2-Diacyl-sn-glycerol => Phosphatidate. ATP + 1,2-Diacyl-sn-glycerol <=> ADP + Phosphatidate (R02240, EC 2.7.1.107). Catalysed by diacylglycerol kinase (ATP): LQF12_08180.
- Digalactosyl-diacylglycerol => 1,2-Diacyl-3-beta-D-galactosyl-sn-glycerol. Digalactosyl-diacylglycerol + H2O <=> 1,2-Diacyl-3-beta-D-galactosyl-sn-glycerol + D-Galactose (R04470, EC 3.2.1.22). Catalysed by alpha-galactosidase: melA (LQF12_09970); alpha-galactosidase: LQF12_11180, LQF12_10850.
- Glycerone => Glycerone phosphate. Phosphoenolpyruvate + Glycerone <=> Pyruvate + Glycerone phosphate (R01012, EC 2.7.1.121). Catalysed by phosphoenolpyruvate---glycerone phosphotransferase subunit DhaK: dhaK (LQF12_05940); phosphoenolpyruvate---glycerone phosphotransferase subunit DhaL: dhaL (LQF12_05945); phosphoenolpyruvate---glycerone phosphotransferase subunit DhaM: dhaM (LQF12_05950).
- D-Glyceraldehyde <=> D-Glycerate. D-Glyceraldehyde + NAD+ + H2O <=> D-Glycerate + NADH + H+ (R01752, EC 1.2.1.3). Catalysed by aldehyde dehydrogenase (NAD+): LQF12_04710.
- D-Glycerate => 2-Phospho-D-glycerate. D-Glycerate + ATP <=> 2-Phospho-D-glycerate + ADP (R08572, EC 2.7.1.165). Catalysed by glycerate 2-kinase: LQF12_10225, LQF12_11125, LQF12_08920.
